Protein modification > phosphorylation > TKL protein kinase superfamily > receptor-like protein kinase (RLCK-XI)
Triticum dicoccoides, MapMan bin assignment (PLAZA 5.0)

Identifier: 18.4.1.41
Parent bin: Protein modification > phosphorylation > TKL protein kinase superfamily

Genes assigned to this bin (6):
- LOC119339182 (receptor-like serine/threonine-protein kinase At2g45590)
- TRIDC1BG067960
- LOC119290976 (receptor-like serine/threonine-protein kinase At2g45590)
- LOC119330639 (receptor-like serine/threonine-protein kinase At2g45590)
- LOC119292210 (putative receptor-like protein kinase At1g80870)
- LOC119283426 (receptor-like serine/threonine-protein kinase At2g45590)
